Organism: Cyphomyrmex costatus. Proteins placed by automatic annotation (unreviewed entries).

Sub-pathway: FMN from riboflavin (ATP route)
Step 1 of 1: riboflavin kinase (EC 2.7.1.26). Genes: ALC62_13901 (A0A195C5M4)
  riboflavin + ATP = FMN + ADP + H(+) [RHEA:14357]

Pathway: FMN biosynthesis (cofactor biosynthesis) in Cyphomyrmex costatus.
